MapMan bin: Enzyme classification > EC_2 transferases > EC_2.7 transferase transferring phosphorus-containing group
Species: Glycine max
Database: MapMan bin assignment (MapMan store resource 533)
Identifier: 50.2.7
Parent bin: Enzyme classification > EC_2 transferases

Genes assigned to this bin (488):
CRK17, CRK33, CRK78, DHBK, glyma.01g013400, glyma.01g028000, glyma.01g033600, glyma.01g071900, glyma.01g083200, glyma.01g090500, glyma.01g112000, glyma.01g140700, glyma.01g143400, glyma.01g152200, glyma.01g159300, glyma.01g206300, glyma.01g206400, glyma.02g100500, glyma.02g183300, glyma.02g187900, glyma.02g189800, glyma.02g215300, glyma.02g237200, glyma.03g020300, glyma.03g026800,
glyma.03g036900, glyma.03g090300, glyma.03g090400, glyma.03g090600, glyma.03g095800, glyma.03g096100, glyma.03g105600, glyma.03g122700, glyma.03g149100, glyma.03g253600, glyma.04g080100, glyma.04g117000, glyma.04g117200, glyma.04g117300, glyma.04g123200, glyma.04g125900, glyma.04g136100, glyma.04g151200, glyma.04g170000, glyma.04g194400, glyma.04g230300, glyma.05g046200, glyma.05g071100, glyma.05g088500, glyma.05g090300,
glyma.05g098500, glyma.05g099900, glyma.05g114100, glyma.05g116100, glyma.05g139100, glyma.05g189300, glyma.06g020200, glyma.06g042500, glyma.06g088700, glyma.06g150700, glyma.06g243800, glyma.06g244100, glyma.06g247800, glyma.06g256500, glyma.06g257100, glyma.06g257200, glyma.06g257400, glyma.06g257700, glyma.06g258300, glyma.06g261300, glyma.06g262600, glyma.07g014000, glyma.07g029700, glyma.07g058300, glyma.07g105500,
glyma.07g162500, glyma.07g186500, glyma.07g188500, glyma.07g220700, glyma.08g019700, glyma.08g065600, glyma.08g167300, glyma.08g167400, glyma.08g167500, glyma.08g179500, glyma.08g198600, glyma.08g220700, glyma.08g226500, glyma.08g284200, glyma.08g287900, glyma.08g334300, glyma.08g352400, glyma.08g357500, glyma.09g055800, glyma.09g066600, glyma.09g079700, glyma.09g112000, glyma.09g113600, glyma.09g119600, glyma.09g173800,
glyma.09g181500, glyma.09g181800, glyma.09g183200, glyma.09g198600, glyma.09g239700, glyma.09g241500, glyma.09g243400, glyma.10g050900, glyma.10g071900, glyma.10g087800, glyma.10g088300, glyma.10g096600, glyma.10g111500, glyma.10g134900, glyma.10g239600, glyma.10g245600, glyma.10g253500, glyma.10g254200, glyma.10g271700, glyma.11g036600, glyma.11g039600, glyma.11g044100, glyma.11g054400, glyma.11g060700, glyma.11g158700,
glyma.11g176700, glyma.11g219800, glyma.12g063300, glyma.12g143300, glyma.12g144300, glyma.12g145300, glyma.12g155600, glyma.12g157300, glyma.12g161900, glyma.13g031800, glyma.13g032800, glyma.13g033100, glyma.13g033300, glyma.13g033800, glyma.13g160900, glyma.13g166900, glyma.13g167000, glyma.13g252100, glyma.13g283300, glyma.13g283800, glyma.13g313100, glyma.13g353000, glyma.13g358100, glyma.14g008800, glyma.14g016500,
glyma.14g073400, glyma.14g100400, glyma.14g105000, glyma.14g128600, glyma.14g153400, glyma.15g048500, glyma.15g059300, glyma.15g065000, glyma.15g065500, glyma.15g084500, glyma.15g120600, glyma.15g133400, glyma.15g161300, glyma.15g162200, glyma.15g169400, glyma.15g210200, glyma.15g212300, glyma.15g258400, glyma.16g064400, glyma.16g065200, glyma.16g065600, glyma.16g100000, glyma.16g109800, glyma.17g023800, glyma.17g054800,
glyma.17g084200, glyma.17g181900, glyma.17g189400, glyma.17g189900, glyma.17g195700, glyma.17g198600, glyma.17g214300, glyma.17g214800, glyma.18g110400, glyma.18g121700, glyma.18g134800, glyma.18g142100, glyma.18g171500, glyma.18g198200, glyma.18g199100, glyma.18g204100, glyma.18g250600, glyma.18g251200, glyma.18g254300, glyma.18g254400, glyma.18g268000, glyma.18g269300, glyma.18g271300, glyma.18g272800, glyma.18g273800,
glyma.18g301000, glyma.19g021000, glyma.19g023500, glyma.19g060800, glyma.19g079500, glyma.19g086900, glyma.19g186400, glyma.19g251100, glyma.20g118400, glyma.20g139800, glyma.20g246600, glyma.u014200, glyma.u014300, glyma.u014800, glyma.u024800, LOC100305358, LOC100305367, LOC100305389, LOC100305392, LOC100305395, LOC100305411, LOC100305434, LOC100305443, LOC100305445, LOC100305925,
LOC100499639, LOC100500470, LOC100527248, LOC100775244, LOC100775269, LOC100775344, LOC100775407, LOC100775518, LOC100775741, LOC100775935, LOC100776081, LOC100776284, LOC100776297, LOC100776454, LOC100776632, LOC100776818, LOC100777342, LOC100777573, LOC100777885, LOC100778030, LOC100778189, LOC100778268, LOC100778537, LOC100778621, LOC100778917,
LOC100779102, LOC100779112, LOC100779474, LOC100779617, LOC100779807, LOC100781031, LOC100781084, LOC100781099, LOC100781132, LOC100781158, LOC100781427, LOC100781785, LOC100781932, LOC100781943, LOC100781955, LOC100781977, LOC100782182, LOC100782234, LOC100782302, LOC100782716, LOC100783323, LOC100783861, LOC100784387, LOC100785251, LOC100785345,
LOC100785450, LOC100785679, LOC100785766, LOC100785979, LOC100786154, LOC100786461, LOC100786495, LOC100787192, LOC100787367, LOC100787409, LOC100787480, LOC100787576, LOC100787718, LOC100787825, LOC100788143, LOC100788734, LOC100789180, LOC100789585, LOC100789677, LOC100790304, LOC100790371, LOC100790388, LOC100790964, LOC100791042, LOC100791102,
LOC100791418, LOC100791498, LOC100791717, LOC100792154, LOC100792514, LOC100792548, LOC100792738, LOC100792936, LOC100793137, LOC100793451, LOC100794450, LOC100794504, LOC100794505, LOC100794508, LOC100794677, LOC100794730, LOC100795183, LOC100795721, LOC100795769, LOC100795810, LOC100795815, LOC100795822, LOC100796108, LOC100796323, LOC100796618,
LOC100796678, LOC100797690, LOC100798237, LOC100798384, LOC100798745, LOC100799268, LOC100799382, LOC100799624, LOC100799747, LOC100799800, LOC100799974, LOC100800078, LOC100800179, LOC100800314, LOC100800335, LOC100800663, LOC100801110, LOC100801137, LOC100801347, LOC100801413, LOC100801466, LOC100801639, LOC100801728, LOC100802271, LOC100802768,
LOC100802928, LOC100804024, LOC100804497, LOC100804719, LOC100804981, LOC100805031, LOC100805163, LOC100805266, LOC100805692, LOC100806955, LOC100807312, LOC100807491, LOC100807618, LOC100807743, LOC100807858, LOC100807864, LOC100808227, LOC100808302, LOC100809116, LOC100809236, LOC100809337, LOC100809508, LOC100809588, LOC100809767, LOC100810047,
LOC100810864, LOC100810930, LOC100810950, LOC100810997, LOC100811118, LOC100811260, LOC100811417, LOC100811470, LOC100811523, LOC100811580, LOC100811907, LOC100812131, LOC100812302, LOC100813242, LOC100813304, LOC100813531, LOC100813645, LOC100813945, LOC100814012, LOC100814014, LOC100814821, LOC100815349, LOC100815462, LOC100816006, LOC100816285,
LOC100816430, LOC100816669, LOC100816683, LOC100816869, LOC100816903, LOC100817208, LOC100817470, LOC100817777, LOC100817899, LOC100818310, LOC100818475, LOC100818547, LOC100819097, LOC100819209, LOC100819302, LOC100819674, LOC100819830, LOC100819959, LOC100820082, LOC100820258, LOC100820366, LOC100820454, LOC102659686, LOC102660074, LOC102660670,
LOC102662076, LOC102662104, LOC102662509, LOC102662730, LOC102663143, LOC102663520, LOC102663800, LOC102663839, LOC102663863, LOC102663871, LOC102663919, LOC102664043, LOC102664092, LOC102664172, LOC102664273, LOC102664987, LOC102665158, LOC102665964, LOC102666098, LOC102666504, LOC102666805, LOC102667260, LOC102667885, LOC102667952, LOC102667965,
LOC102667972, LOC102668005, LOC102668893, LOC102669457, LOC102669963, LOC102670020, LOC102670208, LOC106794110, LOC106794113, LOC106794186, LOC106794267, LOC106794811, LOC106795104, LOC106795122, LOC106795644, LOC106795758, LOC106796450, LOC106797719, LOC106798064, LOC106798604, LOC106798640, LOC106798709, LOC106799440, LOC112997651, LOC112997654,
LOC112998553, LOC113000738, LOC121172617, LOC121172853, LOC121173213, LOC121173411, LOC121173585, LOC121173659, LOC121173820, LOC121174502, SIK1, SIK2, WNK4
